allantoin degradation to glyoxylate II

Organism: Oryza glaberrima
Source: OglaberrimaCyc enzyme list, placed on PMN pathways by enzyme name (computationally predicted pathway/genome database)

Identifier: PWY-5692
Pathway class: Allantoin Degradation
Sub-pathways: allantoin degradation to ureidoglycolate II (ammonia producing)
Evidence in the reference record: experimental
References: PMID 10860551

Summary (from the reference record of this pathway):
As part of the allantoin degradation pathway, allantoate can be converted to S-ureidoglycolate in two routes. In one route (EC 3.5.3.4) the nitrogen is liberated as urea and in the other (EC 3.5.3.9) it is liberated as ammonia (the later route is performed in two steps, via the intermediate a (-)-ureidoglycine). In addition, there are two possible routes from S-ureidoglycolate to glyoxylate: In one route (EC 4.3.2.3) nitrogen is liberated as urea, and the other (EC 3.5.3.19) it is liberated as ammonia. There has been an ongoing debate which of these routes is used by the soy bean plant Glycine max. Early reports found that different cultivars were utilizing different routes [PMID 16664492, 16664133, 16665292, 16666035, 10944160]. Specifically, [PMID 16666035] reported that this plant is the first organism in which the whole pathway proceeds without production of urea, and this pathway is described here. It should be noted that a later study questioned this statement, suggesting that the previous investigations may have been misled by side effects of the enzyme inhibitor used. That study proposed that both cultivars are utilizing the same degradation pathway, in which the route from allantoate to S-ureidoglycolate involves the production of ammonia, while the conversion of S-ureidoglycolate to glyoxylate was carried out by EC 4.3.2.3, resulting in production of urea [PMID 15020640] (see allantoin degradation to glyoxylate III).

Reaction steps:
[allantoin degradation to ureidoglycolate II (ammonia producing)]
1. (S)-(+)-allantoin [out] + H+ [out] => (S)-(+)-allantoin [in] + H+ [in] (TRANS-RXN0-444; location: inner membrane (sensu Gram-negative Bacteria))
   no enzyme is linked to this step in the database
2. (S)-(+)-allantoin + H2O => H+ + allantoate (EC 3.5.2.5; ALLANTOINASE-RXN)
   enzyme: allantoinase, encoded by ORGLA04G0261900
3. 2 H+ + allantoate + H2O => (S)-ureidoglycine + ammonium + CO2 (EC 3.5.3.9; ALLANTOATE-DEIMINASE-RXN)
   enzyme: allantoate amidohydrolase, encoded by ORGLA06G0201400
4. (S)-ureidoglycine + H2O => (S)-ureidoglycolate + ammonium (EC 3.5.3.26; URUR-RXN)
   enzyme: (S)-ureidoglycine aminohydrolase, encoded by ORGLA07G0122400
5. 2 H+ + H2O + (S)-ureidoglycolate => 2 ammonium + CO2 + glyoxylate (EC 3.5.1.116; UREIDOGLYCOLATE-HYDROLASE-RXN)
   enzyme: ureidoglycolate amidohydrolase, encoded by ORGLA12G0152800

Genes (4): ORGLA04G0261900, ORGLA06G0201400, ORGLA07G0122400, ORGLA12G0152800
